Polypeptide chain elongation in Aquicoccus porphyridii

Class: Protein biosynthesis. Proteins placed by automatic annotation (unreviewed entries).

Other members. Genes: efp (FLO80_20100, A0A5A9YY58)
